Polyketide sugar unit biosynthesis - Halobacillus naozhouensis
KEGG pathway hnz00523
Organism: Halobacillus naozhouensis (Prokaryotes > Bacteria > Bacilli > Halobacillus)
Projected from a reference pathway through KEGG orthologs, so not all of it need apply to this organism.
Class: Metabolism > Metabolism of terpenoids and polyketides

[dTDP-L-Rha biosynthesis, Glc-1P => dTDP-L-Rha (module M00793, partly present)]
1) D-Glucose 1-phosphate => dTDP-glucose. dTTP + D-Glucose 1-phosphate <=> Diphosphate + dTDP-glucose (R02328, EC 2.7.7.24). Catalysed by glucose-1-phosphate thymidylyltransferase: rfbA (P9989_08720).
2) dTDP-glucose => dTDP-4-oxo-6-deoxy-D-glucose. dTDP-glucose <=> dTDP-4-oxo-6-deoxy-D-glucose + H2O (R06513, EC 4.2.1.46). Catalysed by dTDP-glucose 4,6-dehydratase: rfbB (P9989_08725), P9989_16285.
3) dTDP-4-oxo-6-deoxy-D-glucose => dTDP-4-dehydro-beta-L-rhamnose. Reaction R06514. No gene is listed for this step.
4) dTDP-4-dehydro-beta-L-rhamnose => dTDP-L-rhamnose. Reaction R02777. No gene is listed for this step.
